MapMan bin: Protein homeostasis > ubiquitin-proteasome system > ubiquitin-fold protein conjugation > RUB/NEDD8 conjugation (neddylation) > RUB ligase E3 activities
Species: Chara braunii
Database: MapMan bin assignment (PLAZA 5.0)
Identifier: 19.2.2.3.4
Parent bin: Protein homeostasis > ubiquitin-proteasome system > ubiquitin-fold protein conjugation > RUB/NEDD8 conjugation (neddylation)
Child terms with annotated genes: Protein homeostasis > ubiquitin-proteasome system > ubiquitin-fold protein conjugation > RUB/NEDD8 conjugation (neddylation) > RUB ligase E3 activities > RUB ligase E3 protein (RBX1) (1); Protein homeostasis > ubiquitin-proteasome system > ubiquitin-fold protein conjugation > RUB/NEDD8 conjugation (neddylation) > RUB ligase E3 activities > RUB ligase E3 protein (DCN1) (1)

Protein homeostasis > ubiquitin-proteasome system > ubiquitin-fold protein conjugation > RUB/NEDD8 conjugation (neddylation) > RUB ligase E3 activities > RUB ligase E3 protein (RBX1) (1):
CBR_g16074

Protein homeostasis > ubiquitin-proteasome system > ubiquitin-fold protein conjugation > RUB/NEDD8 conjugation (neddylation) > RUB ligase E3 activities > RUB ligase E3 protein (DCN1) (1):
CBR_g22391
